Organism: Tepidimonas aquatica. Proteins placed by automatic annotation (unreviewed entries).

Member: 3-deoxy-8-phosphooctulonate synthase (EC 2.5.1.55). Genes: kdsA (Taqua_01226, A0A554WNN0)
  D-arabinose 5-phosphate + phosphoenolpyruvate + H2O = 3-deoxy-alpha-D-manno-2-octulosonate-8-phosphate + phosphate [RHEA:14053]

Pathway: lipopolysaccharide biosynthesis (bacterial outer membrane biogenesis) in Tepidimonas aquatica.
